Lipid A biosynthesis in Mixta gaviniae DSM 22758

Genome GCF_002953195.1 (Gammaproteobacteria); 9 of 9 orthologous groups present.

- LpxA, Acyl-[acyl carrier protein]--UDP-N-acetylglucosamine O-acyltransferase (COG1043; EC 2.3.1.129): C2E15_RS04800 (WP_104956359.1, 262 aa)
- LpxC, UDP-3-O-acyl-N-acetylglucosamine deacetylase (COG0774; EC 3.5.1.108): C2E15_RS04350 (WP_104956284.1, 305 aa)
- LpxD, UDP-3-O-[3-hydroxymyristoyl] glucosamine N-acyltransferase (COG1044; EC 2.3.1.191): C2E15_RS04790 (WP_104956357.1, 341 aa)
- LpxB, Lipid A disaccharide synthetase (COG0763; EC 2.4.1.182): C2E15_RS04805 (WP_104956360.1, 382 aa)
- LpxK, Tetraacyldisaccharide-1-P 4'-kinase (Lipid A 4'-kinase) (COG1663; EC 2.7.1.130): C2E15_RS07660 (WP_104956840.1, 325 aa)
- KdsA, 3-deoxy-D-manno-octulosonic acid (KDO) 8-phosphate synthase (COG2877; EC 2.5.1.55): C2E15_RS09385 (WP_104957130.1, 284 aa)
- KdsB, CMP-2-keto-3-deoxyoctulosonic acid synthetase (COG1212; EC 2.7.7.38): C2E15_RS07675 (WP_104956843.1, 249 aa)
- KdtA, 3-deoxy-D-manno-octulosonic-acid transferase (COG1519; EC 2.4.99.12;EC 2.4.99.13): C2E15_RS20840 (WP_104958968.1, 424 aa)
- LpxP, Palmitoleoyl-ACP: Kdo2-lipid-IV acyltransferase (COG1560; EC 2.3.1.242): C2E15_RS02330 (WP_104955962.1, 306 aa), C2E15_RS08120 (WP_104956917.1, 306 aa), C2E15_RS12205 (WP_104957605.1, 326 aa)
